Organism: Caloenas nicobarica. Proteins placed by automatic annotation (unreviewed entries).

Member: leukotriene-A4 hydrolase (EC 3.3.2.6). Genes: Lta4h (CALNIC_R05521, A0A7K6SIN8)
  leukotriene A4 + H2O = leukotriene B4 [RHEA:22324]

Pathway: leukotriene B4 biosynthesis (lipid metabolism) in Caloenas nicobarica.
